# Autophagy - animal - Pleurodeles waltl (Iberian ribbed newt)
KEGG pathway pwl04140
Organism: Pleurodeles waltl (Iberian ribbed newt) (Eukaryotes > Animals > Amphibians > Caudata)
Derived from the reference map by orthology, which does not show that the pathway is active here.
Class: Cellular Processes > Transport and catabolism

## Interactions and regulation (reference wiring, genes placed by orthology)
- Key: -> activation, -| inhibition, => induced expression, =| repressed expression, --- binding, -+- dissociation, ..> indirect effect, -/- lost interaction, ... state change.
- the complex of IGF1R + INS/138283242 [INS] -> IRS1 group (IRS1, IRS2, IRS4, 138266900 [IRS1])
- the complex of IGF1R + INS/138283242 [INS] -> HRAS group (HRAS, KRAS, NRAS, MRAS, RRAS, RRAS2, 138246319 [KRAS]) (indirect effect)
- IRS1 group -> PIK3CA group (PIK3CA, PIK3CB, PIK3CD, PIK3R2, PIK3R1, PIK3R3, 138266898 [PIK3CA_B_D])
- PIK3CA group -> Phosphatidylinositol-3,4,5-trisphosphate (phosphorylation)
- Phosphatidylinositol-3,4,5-trisphosphate -> PDPK1
- PDPK1 -> AKT2/AKT1/AKT3 (phosphorylation)
- AKT2/AKT1/AKT3 -| the complex of TSC2 + TSC1 (phosphorylation)
- the complex of TSC2 + TSC1 -| RHEB
- RHEB -> the complex of RPTOR + DEPTOR/138303787 [DEPTOR] + MTOR + AKT1S1 + MLST8
- the complex of RPTOR + DEPTOR/138303787 [DEPTOR] + MTOR + AKT1S1 + MLST8 -> IGBP1; RPS6KB1/RPS6KB2
- the complex of RPTOR + DEPTOR/138303787 [DEPTOR] + MTOR + AKT1S1 + MLST8 -| ULK1/ULK2; ATG13/138281254 [ATG13] (phosphorylation)
- RPS6KB1/RPS6KB2 -| IRS1 group (indirect effect)
- IGBP1 -> PPP2CA/138296470 [PPP2C]
- PPP2CA/138296470 [PPP2C] -| ULK1/ULK2 (dephosphorylation)
- ULK1/ULK2 -> ATG2A/ATG2B; RB1CC1; ATG13/138281254 [ATG13]; BECN1; SMCR8 (phosphorylation)
- ULK1/ULK2 -> ATG14
- ULK1/ULK2 --- ATG101
- ATG13/138281254 [ATG13] -> ATG9B/ATG9A; ATG14; VMP1
- ATG13/138281254 [ATG13] --- RB1CC1; ATG101
- RB1CC1 -> ATG16L1/ATG16L2/138265769 [ATG16L1]
- VMP1 -> BECN1
- BECN1 -> NRBF2; PIK3C3
- NRBF2 -> PIK3C3
- PIK3C3 -> 1-Phosphatidyl-D-myo-inositol (phosphorylation)
- ATG14 -> NRBF2
- ATG14 --- BECN1
- ATG2A/ATG2B --- WIPI1 group (WIPI1, WIPI2, WDR45B, WDR45)
- WIPI1 group -> ATG16L1/ATG16L2/138265769 [ATG16L1]
- HRAS group -> PDPK1 (indirect effect)
- HRAS group -> RAF1
- RAF1 -> MAP2K1/MAP2K2 (phosphorylation)
- MAP2K1/MAP2K2 -> MAPK1/MAPK3 (phosphorylation)
- MAPK1/MAPK3 -> the complex of TSC2 + TSC1 (phosphorylation)
- PTEN -| Phosphatidylinositol-3,4,5-trisphosphate (dephosphorylation)
- DEPTOR/138303787 [DEPTOR] -| MTOR
- the complex of TBK1 + TANK -> SMCR8 (phosphorylation)
- the complex of C9orf72 + WDR41 + SMCR8 -> RAB8A group (RAB8A, RAB39B, 138284892 [RAB39B], 138284893 [RAB39B])
- RAB8A group --- GDP
- RAB8A group --- GTP
- RAB8A group -> SQSTM1
- RAB1B/RAB1A/138259323 [RAB1A] -> C9orf72
- C9orf72 --- ULK1/ULK2; ATG13/138281254 [ATG13]; RB1CC1
- HIF1A -> DDIT4; BNIP3 (indirect effect)
- BNIP3 -| RHEB; the complex of BCL2 + BCL2L1
- the complex of BCL2 + BCL2L1 -| BECN1
- DDIT4 -> the complex of TSC2 + TSC1
- PRKCD -> MAPK10/MAPK8
- MAPK10/MAPK8 -| the complex of BCL2 + BCL2L1 (phosphorylation)
- the complex of 138262116 [RRAGA_B] + RRAGC/RRAGD -> the complex of RPTOR + DEPTOR/138303787 [DEPTOR] + MTOR + AKT1S1 + MLST8
- MLST8 --- MTOR
- STK11 -> PRKAA1/PRKAA2 (phosphorylation)
- PRKAA1/PRKAA2 -> the complex of TSC2 + TSC1 (phosphorylation)
- PRKAA1/PRKAA2 -| RPTOR (phosphorylation)
- RPTOR --- MTOR
- CAMKK2 -> PRKAA1/PRKAA2 (phosphorylation)
- MAP3K7 -> PRKAA1/PRKAA2 (phosphorylation)
- PRKACB/138292875 [PKA] -| PRKAA1/PRKAA2; ULK1/ULK2; ATG13/138281254 [ATG13]; GABARAP group (GABARAP, GABARAPL2, GABARAPL1, MAP1LC3B, MAP1LC3C, MAP1LC3A, 138259375 [MAP1LC]) (phosphorylation)
- PRKACB/138292875 [PKA] -> AKT1S1 (phosphorylation)
- AKT1S1 -| MTOR; RPTOR
- ITPR1 -| BECN1
- TRAF6 -> ULK1/ULK2 (ubiquitination)
- TP53INP2 -> VMP1; GABARAP group
- STX17 -> ATG14
- SUPT20H -> ATG9B/ATG9A
- SH3GLB1 -> UVRAG; ATG9B/ATG9A
- UVRAG -| ATG14 (indirect effect)
- UVRAG -> RUBCN; BECN1
- RUBCN -| PIK3C3 (indirect effect)
- ERN1/ERN2 -> MAPK10/MAPK8 (indirect effect)
- EIF2AK3 phosphorylates EIF2S1
- DAPK3 group (DAPK3, DAPK2, DAPK1, 138268326 [DAPK]) -> BECN1 (phosphorylation)
- BAD -| the complex of BCL2 + BCL2L1
- HMGB1 -> BECN1
- PIK3R4 -> PIK3C3
- MTMR3/MTMR4 -| 1-Phosphatidyl-1D-myo-inositol 3-phosphate (dephosphorylation)
- 1-Phosphatidyl-1D-myo-inositol 3-phosphate -> WIPI1 group; ZFYVE1/138260021 [ZFYVE1]
- MTMR14 -| 1-Phosphatidyl-1D-myo-inositol 3-phosphate (dephosphorylation)
- ATG7 -> ATG12; GABARAP group
- ATG12 --- ATG5
- ATG10 -> ATG12
- ATG16L1/ATG16L2/138265769 [ATG16L1] --- the complex of ATG5 + ATG12
- RAB33B/138250444 [RAB33B] -> ATG16L1/ATG16L2/138265769 [ATG16L1]
- the complex of ATG12 + ATG5 + ATG16L1/ATG16L2/138265769 [ATG16L1] -> ATG3
- the complex of ATG12 + ATG5 + ATG16L1/ATG16L2/138265769 [ATG16L1] -> GABARAP group (indirect effect)
- ATG3 -> GABARAP group
- PRKCQ -> GABARAP group (indirect effect)
- ATG4A group (ATG4A, ATG4B, ATG4D, ATG4C) -> GABARAP group
- CFLAR -| ATG3
- Phosphatidylethanolamine --- GABARAP group
- GABARAP group --- SQSTM1 group (SQSTM1, NBR1, OPTN, CALCOCO2, TAX1BP1, WDFY3)
- SQSTM1 group --- UBA52 group (UBA52, RPS27A, UBC, UBB, 138257896 [RP-L40e], 138285853 [UBB_C])
- STX17 --- SNAP29
- SNAP29 --- VAMP8
- YKT6 --- SNAP29
- SNAP29 --- STX7
- GABARAP group --- EPG5; PLEKHM1; VPS11 group (VPS11, VPS16, VPS18, VPS33A, VPS39, VPS41); BIRC6; GORASP1/GORASP2
- EPG5 --- RAB7A/RAB7B/138260937 [RAB7A]
- GORASP1/GORASP2 --- LAMP1/LAMP2/CD68
- VPS11 group --- RAB7A/RAB7B/138260937 [RAB7A]
- PLEKHM1 --- RAB7A/RAB7B/138260937 [RAB7A]

## Genes
- PIK3C3 (138269283): phosphatidylinositol 3-kinase [K00914; EC 2.7.1.137]
- PIK3CA (138265391): phosphatidylinositol-4,5-bisphosphate 3-kinase catalytic subunit alpha/beta/delta [K00922; EC 2.7.1.153]
- PIK3CB (138265774): phosphatidylinositol-4,5-bisphosphate 3-kinase catalytic subunit alpha/beta/delta [K00922; EC 2.7.1.153]
- 138266898: phosphatidylinositol-4,5-bisphosphate 3-kinase catalytic subunit alpha/beta/delta [K00922; EC 2.7.1.153]
- PIK3CD (138301083): phosphatidylinositol-4,5-bisphosphate 3-kinase catalytic subunit alpha/beta/delta [K00922; EC 2.7.1.153]
- PTEN (138300480): phosphatidylinositol-3,4,5-trisphosphate 3-phosphatase and dual-specificity protein phosphatase PTEN [K01110; EC 3.1.3.16, 3.1.3.48, 3.1.3.67]
- CTSB (138296742): (RefSeq) cathepsin B isoform X1 [K01363; EC 3.4.22.1]
- 138267960: procathepsin L-like [K01365; EC 3.4.22.15]
- 138287135: cathepsin 8-like [K01365; EC 3.4.22.15]
- 138287447: cathepsin S-like isoform X1 [K01365; EC 3.4.22.15]
- 138287449: uncharacterized protein [K01365; EC 3.4.22.15]
- CTSL (138287576): (RefSeq) procathepsin L [K01365; EC 3.4.22.15]
- 138293616: cathepsin K-like [K01365; EC 3.4.22.15]
- 138294049: cathepsin S-like [K01365; EC 3.4.22.15]
- 138246381: cathepsin D-like [K01379; EC 3.4.23.5]
- CTSD (138284417): (RefSeq) cathepsin D [K01379; EC 3.4.23.5]
- BAD (138259927): Bcl-2-antagonist of cell death [K02158]
- BCL2 (138279954): apoptosis regulator Bcl-2 [K02161]
- PIK3R2 (138267461): phosphoinositide-3-kinase regulatory subunit alpha/beta/delta [K02649]
- PIK3R1 (138284354): phosphoinositide-3-kinase regulatory subunit alpha/beta/delta [K02649]
- PIK3R3 (138293523): phosphoinositide-3-kinase regulatory subunit alpha/beta/delta [K02649]
- HRAS (138284367): (RefSeq) GTPase HRas isoform X1 [K02833]
- 138257896: ubiquitin-large subunit ribosomal protein L40e [K02927]
- UBA52 (138268681): ubiquitin-large subunit ribosomal protein L40e [K02927]
- RPS27A (138295720): ubiquitin-small subunit ribosomal protein S27Ae [K02977]
- TRAF6 (138283758): TNF receptor-associated factor 6 [K03175; EC 2.3.2.27]
- EIF2S1 (138260417): translation initiation factor 2 subunit 1 [K03237]
- 138292875: cAMP-dependent protein kinase catalytic subunit alpha isoform X1 [K04345; EC 2.7.11.11]
- PRKACB (138293153): (RefSeq) cAMP-dependent protein kinase catalytic subunit beta isoform X1 [K04345; EC 2.7.11.11]
- RAF1 (138259131): RAF proto-oncogene serine/threonine-protein kinase [K04366; EC 2.7.11.1]
- MAP2K1 (138284290): mitogen-activated protein kinase kinase 1 [K04368; EC 2.7.12.2]
- MAP2K2 (138267329): mitogen-activated protein kinase kinase 2 [K04369; EC 2.7.12.2]
- MAPK1 (138266452): (RefSeq) mitogen-activated protein kinase 1 [K04371; EC 2.7.11.24]
- MAPK3 (138304200): (RefSeq) mitogen-activated protein kinase 3 [K04371; EC 2.7.11.24]
- PPP2CA (138245539): (RefSeq) serine/threonine-protein phosphatase 2A catalytic subunit alpha isoform [K04382; EC 3.1.3.16]
- 138296470: serine/threonine-protein phosphatase 2A catalytic subunit beta isoform [K04382; EC 3.1.3.16]
- MAP3K7 (138296410): mitogen-activated protein kinase kinase kinase 7 [K04427; EC 2.7.11.25]
- MAPK10 (138296740): mitogen-activated protein kinase 8/9/10 (c-Jun N-terminal kinase) [K04440; EC 2.7.11.24]
- MAPK8 (138300954): mitogen-activated protein kinase 8/9/10 (c-Jun N-terminal kinase) [K04440; EC 2.7.11.24]
- AKT2 (138259472): RAC serine/threonine-protein kinase [K04456; EC 2.7.11.1]
- AKT1 (138259522): RAC serine/threonine-protein kinase [K04456; EC 2.7.11.1]
- AKT3 (138295869): RAC serine/threonine-protein kinase [K04456; EC 2.7.11.1]
- 138283242: insulin [K04526]
- INS (138283243): insulin [K04526]
- BCL2L1 (138303862): (RefSeq) bcl-2-like protein 1 isoform X1 [K04570]
- RPS6KB1 (138285909): ribosomal protein S6 kinase beta [K04688; EC 2.7.11.1]
- RPS6KB2 (138293638): ribosomal protein S6 kinase beta [K04688; EC 2.7.11.1]
- CFLAR (138285743): (RefSeq) CASP8 and FADD-like apoptosis regulator isoform X1 [K04724]
- ITPR1 (138258987): inositol 1,4,5-triphosphate receptor type 1 [K04958]
- IGF1R (138284231): insulin-like growth factor 1 receptor [K05087; EC 2.7.10.1]
- TBK1 (138288025): TANK-binding kinase 1 [K05410; EC 2.7.11.10]
- PRKCD (138259009): novel protein kinase C delta type [K06068; EC 2.7.11.13]
- PDPK1 (138261173): 3-phosphoinositide dependent protein kinase-1 [K06276; EC 2.7.11.1]
- LAMP1 (138250155): lysosomal-associated membrane protein 1/2 [K06528]
- LAMP2 (138262228): lysosomal-associated membrane protein 1/2 [K06528]
- CD68 (138266869): lysosomal-associated membrane protein 1/2 [K06528]
- IRS2 (138249972): insulin receptor substrate 2 [K07187]
- IRS4 (138261961): insulin receptor substrate 2 [K07187]
- PRKAA1 (138283441): 5'-AMP-activated protein kinase, catalytic alpha subunit [K07198; EC 2.7.11.31]
- PRKAA2 (138293392): 5'-AMP-activated protein kinase, catalytic alpha subunit [K07198; EC 2.7.11.31]
- MTOR (138301111): serine/threonine-protein kinase mTOR [K07203; EC 2.7.11.1]
- RPTOR (138245807): regulatory associated protein of mTOR [K07204]
- TSC1 (138299107): tuberous sclerosis 1 [K07206]
- TSC2 (138261104): tuberous sclerosis 2 [K07207]
- RHEB (138261768): (RefSeq) GTP-binding protein Rheb [K07208]
- STK11 (138267004): serine/threonine-protein kinase 11 [K07298; EC 2.7.11.1]
- CAMKK2 (138266279): calcium/calmodulin-dependent protein kinase kinase 2 [K07359; EC 2.7.11.17]
- 138246319: GTPase KRas-like [K07827]
- KRAS (138287775): (RefSeq) GTPase KRas isoform X1 [K07827]
- NRAS (138299977): (RefSeq) GTPase NRas [K07828]
- RRAS (138246394): (RefSeq) ras-related protein R-Ras [K07830]
- RRAS2 (138284650): (RefSeq) ras-related protein R-Ras2 isoform X1 [K07830]
- MRAS (138285086): (RefSeq) ras-related protein M-Ras [K07831]
- 138259323: ras-related protein ORAB-1-like [K07874]
- RAB1B (138259936): (RefSeq) ras-related protein Rab-1B [K07874]
- RAB1A (138295756): (RefSeq) ras-related protein Rab-1A [K07874]
- RAB7A (138258913): (RefSeq) ras-related protein Rab-7a [K07897; EC 3.6.5.2]
- 138260937: ras-related protein Rab-7a-like isoform X1 [K07897; EC 3.6.5.2]
- RAB7B (138299885): (RefSeq) ras-related protein Rab-7b [K07898]
- RAB8A (138267453): (RefSeq) ras-related protein Rab-8A [K07901]
- 138250444: ras-related protein Rab-33B-like [K07920]
- RAB33B (138301782): (RefSeq) ras-related protein Rab-33B [K07920]
- RAB39B (138262022): (RefSeq) ras-related protein Rab-39B [K07925]
- 138284892: ras-related protein Rab-39B-like [K07925]
- 138284893: ras-related protein Rab-39B-like [K07925]
- MLST8 (138261089): target of rapamycin complex subunit LST8 [K08266]
- HIF1A (138259564): hypoxia-inducible factor 1 alpha [K08268]
- ULK2 (138285872): serine/threonine-protein kinase ULK2 [K08269; EC 2.7.11.1]
- DDIT4 (138300707): DNA-damage-inducible transcript 4 [K08270]
- 138281254: autophagy-related protein 13 [K08331]
- ATG13 (138283696): autophagy-related protein 13 [K08331]
- PIK3R4 (138262144): phosphoinositide-3-kinase, regulatory subunit 4 [K08333; EC 2.7.11.1]
- BECN1 (138299468): beclin [K08334]
- ATG12 (138246215): ubiquitin-like protein ATG12 [K08336]
- ATG7 (138259140): ubiquitin-like modifier-activating enzyme ATG7 [K08337]
- ATG5 (138296361): autophagy-related protein 5 [K08339]
- GABARAP (138266839): GABA(A) receptor-associated protein [K08341]
- GABARAPL2 (138268121): GABA(A) receptor-associated protein [K08341]
- GABARAPL1 (138303641): GABA(A) receptor-associated protein [K08341]
- ATG4A (138261975): (RefSeq) cysteine protease ATG4A [K08342; EC 3.4.22.-]
- ATG4B (138265692): (RefSeq) cysteine protease ATG4B isoform X1 [K08342; EC 3.4.22.-]
- ATG4D (138292930): (RefSeq) cysteine protease ATG4D [K08342; EC 3.4.22.-]
- ATG4C (138293353): (RefSeq) cysteine protease ATG4C isoform X1 [K08342; EC 3.4.22.-]
- ATG3 (138249929): ubiquitin-like-conjugating enzyme ATG3 [K08343]
- STX7 (138296241): syntaxin 7 [K08488]
- STX17 (138304151): syntaxin 17 [K08491]
- SNAP29 (138266440): synaptosomal-associated protein 29 [K08509]
- VAMP8 (138266042): vesicle-associated membrane protein 8 [K08512]
- YKT6 (138265998): synaptobrevin homolog YKT6 [K08516]
- UBC (138266511): ubiquitin B/C [K08770]
- 138285853: ubiquitin B/C [K08770]
- UBB (138285860): ubiquitin B/C [K08770]
- 138268326: death-associated protein kinase [K08803; EC 2.7.11.1]
- DAPK3 (138268364): death-associated protein kinase [K08803; EC 2.7.11.1]
- DAPK2 (138283874): death-associated protein kinase [K08803; EC 2.7.11.1]
- DAPK1 (138287596): death-associated protein kinase [K08803; EC 2.7.11.1]
- ERN1 (138245908): serine/threonine-protein kinase/endoribonuclease IRE1 [K08852; EC 2.7.11.1, 3.1.26.-]
- ERN2 (138261060): serine/threonine-protein kinase/endoribonuclease IRE1 [K08852; EC 2.7.11.1, 3.1.26.-]
- EIF2AK3 (138250120): eukaryotic translation initiation factor 2-alpha kinase 3 [K08860; EC 2.7.11.1]
- 138259375: microtubule-associated protein 1 light chain [K10435]
- MAP1LC3B (138267617): microtubule-associated protein 1 light chain [K10435]
- MAP1LC3C (138297290): microtubule-associated protein 1 light chain [K10435]
- MAP1LC3A (138304084): microtubule-associated protein 1 light chain [K10435]
- BIRC6 (138295994): (RefSeq) baculoviral IAP repeat-containing protein 6 isoform X1 [K10586; EC 2.3.2.23]
- HMGB1 (138248532): (RefSeq) high mobility group protein B1 [K10802]
- SH3GLB1 (138293214): endophilin-B1 [K11248]
- TANK (138284918): TRAF family member-associated NF-kappa-B activator [K12650]
- SQSTM1 (138245690): sequestosome 1 [K14381]
- BNIP3 (138300408): BCL2/adenovirus E1B 19 kDa protein-interacting protein 3 [K15464]
- IRS1 (138265629): insulin receptor substrate 1 [K16172]
- 138266900: insulin receptor substrate 1 [K16172]
- AKT1S1 (138246377): proline-rich AKT1 substrate 1 [K16184]
- 138262116: Ras-related GTP-binding protein A/B [K16185]
- RRAGC (138284803): Ras-related GTP-binding protein C/D [K16186]
- RRAGD (138296404): Ras-related GTP-binding protein C/D [K16186]
- RB1CC1 (138282502): RB1-inducible coiled-coil protein 1 [K17589]
- 138260021: zinc finger FYVE domain-containing protein 1 [K17603]
- ZFYVE1 (138260444): zinc finger FYVE domain-containing protein 1 [K17603]
- IGBP1 (138261175): immunoglobulin-binding protein 1 [K17606]
- ATG10 (138285118): ubiquitin-like-conjugating enzyme ATG10 [K17888]
- ATG14 (138260234): beclin 1-associated autophagy-related key regulator [K17889]
- ATG16L1 (138265757): autophagy-related protein 16-1 [K17890]
- 138265769: autophagy-related protein 16-1 [K17890]
- ATG2A (138259864): autophagy-related protein 2 [K17906]
- ATG2B (138260112): autophagy-related protein 2 [K17906]
- ATG9B (138261633): autophagy-related protein 9 [K17907]
- ATG9A (138286696): autophagy-related protein 9 [K17907]
- WIPI1 (138245868): autophagy-related protein 18 [K17908]
- WIPI2 (138261224): autophagy-related protein 18 [K17908]
- NBR1 (138299492): next to BRCA1 gene 1 protein [K17987]
- PRKCQ (138288066): novel protein kinase C theta type [K18052; EC 2.7.11.13]
- MTMR3 (138266156): myotubularin-related protein 3/4 [K18082; EC 3.1.3.48, 3.1.3.64, 3.1.3.95]
- MTMR4 (138286507): myotubularin-related protein 3/4 [K18082; EC 3.1.3.48, 3.1.3.64, 3.1.3.95]
- MTMR14 (138258850): myotubularin-related protein 14 [K18086; EC 3.1.3.64, 3.1.3.95]
- RUBCN (138265289): run domain Beclin-1 interacting and cysteine-rich containing protein [K19330]
- ATG101 (138292126): autophagy-related protein 101 [K19730]
- OPTN (138287810): optineurin [K19946]
- VPS11 (138285179): vacuolar protein sorting-associated protein 11 [K20179]
- VPS16 (138260296): vacuolar protein sorting-associated protein 16 [K20180]
- VPS18 (138260274): vacuolar protein sorting-associated protein 18 [K20181]
- VPS33A (138266300): vacuolar protein sorting-associated protein 33A [K20182]
- VPS39 (138260359): Vam6/Vps39-like protein vacuolar protein sorting-associated protein 39 [K20183]
- VPS41 (138266974): vacuolar protein sorting-associated protein 41 [K20184]
- DEPTOR (138282784): DEP domain-containing mTOR-interacting protein [K20402]
- 138303787: DEP domain-containing mTOR-interacting protein [K20402]
- ATG16L2 (138249737): autophagy-related protein 16-2 [K20868]
- SUPT20H (138250537): (RefSeq) transcription factor SPT20 homolog isoform X1 [K21245]
- NRBF2 (138274041): nuclear receptor-binding factor 2 [K21246]
- TP53INP2 (138304081): tumor protein p53-inducible nuclear protein 2 [K21247]
- VMP1 (138285907): vacuole membrane protein 1 [K21248]
- UVRAG (138249788): UV radiation resistance-associated gene protein [K21249]
- TAX1BP1 (138261899): Tax1-binding protein 1 [K21347]
- CALCOCO2 (138301500): calcium-binding and coiled-coil domain-containing protein 2 [K21348]
- ULK1 (138266489): serine/threonine-protein kinase ULK1 [K21357; EC 2.7.11.1]
- WDFY3 (138296801): WD repeat and FYVE domain-containing protein 3 [K22262]
- WDR45B (138246114): WD repeat-containing protein 45 [K22991]
- WDR45 (138294148): WD repeat-containing protein 45 [K22991]
- PLEKHM1 (138299633): pleckstrin homology domain-containing family M member 1 [K23282]
- C9orf72 (138300831): guanine nucleotide exchange protein C9orf72 [K23609]
- WDR41 (138284550): WD repeat-containing protein 41 [K23610]
- SMCR8 (138261293): guanine nucleotide exchange protein SMCR8 [K23611]
- EPG5 (138270444): ectopic P granules protein 5 [K23883]
- GORASP1 (138261756): Golgi reassembly-stacking protein [K26797]
- GORASP2 (138285420): Golgi reassembly-stacking protein [K26797]
